Spermidine biosynthesis in Ketobacter alkanivorans

Class: Amine and polyamine biosynthesis. Proteins placed by automatic annotation (unreviewed entries).

Sub-pathway: spermidine from putrescine
Step 1 of 1: spermidine synthase (EC 2.5.1.16). Genes: speE (Kalk_09340, A0A2K9LRK3)
  S-adenosyl 3-(methylsulfanyl)propylamine + putrescine = S-methyl-5'-thioadenosine + spermidine + H(+) [RHEA:12721]
